Biotin biosynthesis in Halobiforma lacisalsi AJ5

Genome GCF_000226975.2 (Euryarchaeota); 4 of 8 orthologous groups present.

- UbiE, Ubiquinone/menaquinone biosynthesis C-methylase UbiE/MenG (COG2226): CHINAEXTREME_RS00345 (WP_007143801.1, 235 aa), CHINAEXTREME_RS01235 (WP_007142332.1, 272 aa), CHINAEXTREME_RS01910 (WP_007142196.1, 240 aa), CHINAEXTREME_RS04555 (WP_007141290.1, 226 aa), CHINAEXTREME_RS04705 (WP_007141321.1, 236 aa), CHINAEXTREME_RS06575 (WP_007139774.1, 207 aa), CHINAEXTREME_RS08580 (WP_007139958.1, 256 aa), CHINAEXTREME_RS09305 (WP_007143264.1, 266 aa), CHINAEXTREME_RS11455 (WP_007143684.1, 200 aa), CHINAEXTREME_RS11690 (WP_007143726.1, 186 aa), CHINAEXTREME_RS12815 (WP_007141744.1, 209 aa), CHINAEXTREME_RS13770 (WP_007141940.1, 206 aa), CHINAEXTREME_RS16190 (WP_007142862.1, 225 aa), CHINAEXTREME_RS16965 (WP_007140896.1, 228 aa), CHINAEXTREME_RS18080 (WP_007142598.1, 255 aa), CHINAEXTREME_RS18395 (WP_007140772.1, 184 aa), CHINAEXTREME_RS19755 (WP_029601610.1, 205 aa), CHINAEXTREME_RS19910 (WP_193790366.1, 246 aa)
- CypX, Cytochrome P450 (COG2124; EC 1.14.14.46): CHINAEXTREME_RS02670 (WP_007142046.1, 463 aa), CHINAEXTREME_RS09775 (WP_076738720.1, 459 aa)
- BioF, 7-keto-8-aminopelargonate synthetase (COG0156; EC 2.3.1.47): CHINAEXTREME_RS10665 (WP_049918421.1, 408 aa)
- BirA2, Biotin-protein ligase (COG0340; EC 6.3.4.15): CHINAEXTREME_RS09880 (WP_007143378.1, 316 aa)
Not found in this genome: BioW (COG1424), BioA (COG0161), BioD (COG0132), BioB (COG0502)
